Pathway: One carbon pool by folate - Streptomyces parvus
KEGG pathway spaz00670
Organism: Streptomyces parvus (Prokaryotes > Bacteria > Actinomycetota > Streptomyces)
Genes are placed on KEGG's reference pathway by orthology. The organism may not use every step.
Only part of this genome's gene assignments is listed here.
Class: Metabolism > Metabolism of cofactors and vitamins

## Methionine degradation (module M00035, partly present)
1) L-Methionine => S-Adenosyl-L-methionine. Orthophosphate + Diphosphate + S-Adenosyl-L-methionine <=> ATP + L-Methionine + H2O (R00177, EC 2.5.1.6). Catalysed by S-adenosylmethionine synthetase: metK (ABXI76_06570), metK (ABXI76_31595).
2) S-Adenosyl-L-methionine => S-Adenosyl-L-homocysteine. S-Adenosyl-L-methionine + DNA cytosine <=> S-Adenosyl-L-homocysteine + 5-Methylcytosine in DNA (R04858, EC 2.1.1.37). Catalysed by DNA (cytosine-5)-methyltransferase 1: ABXI76_05535.
3) S-Adenosyl-L-homocysteine => L-Homocysteine. S-Adenosyl-L-homocysteine + H2O <=> Adenosine + L-Homocysteine (R00192, EC 3.13.2.1). Catalysed by adenosylhomocysteinase: ahcY (ABXI76_23400).
4) L-Serine + L-Homocysteine => L-Cystathionine. Reaction R01290.

## Further reactions
  Tetrahydrofolate <=> 5,10-Methylenetetrahydrofolate. 5,10-Methylenetetrahydrofolate + Glycine + H2O <=> Tetrahydrofolate + L-Serine (R00945, EC 2.1.2.1). Catalysed by glycine hydroxymethyltransferase: glyA (ABXI76_04145), glyA (ABXI76_09885), glyA (ABXI76_10595), glyA (ABXI76_10775).
  5-Methyltetrahydrofolate <=> Tetrahydrofolate. 5-Methyltetrahydrofolate + L-Homocysteine <=> Tetrahydrofolate + L-Methionine (R00946, EC 2.1.1.13). Catalysed by 5-methyltetrahydrofolate--homocysteine methyltransferase: metH (ABXI76_30635).
  Tetrahydrofolate <=> 5,10-Methylenetetrahydrofolate. [Protein]-S8-aminomethyldihydrolipoyllysine + Tetrahydrofolate <=> Dihydrolipoylprotein + 5,10-Methylenetetrahydrofolate + Ammonia (R04125, EC 2.1.2.10). Catalysed by glycine cleavage system T protein (aminomethyltransferase): gcvT (ABXI76_09875).
  5,10-Methylenetetrahydrofolate <=> Tetrahydrofolate. 5,10-Methylenetetrahydrofolate + dUMP + NADPH + H+ <=> Tetrahydrofolate + dTMP + NADP+ (R06613, EC 2.1.1.148). Catalysed by thymidylate synthase (FAD): thyX (ABXI76_08535).
  5,10-Methylenetetrahydrofolate => 5-Methyltetrahydrofolate. 5-Methyltetrahydrofolate + NAD+ <=> 5,10-Methylenetetrahydrofolate + NADH + H+ (R07168, EC 1.5.1.54). Catalysed by methylenetetrahydrofolate reductase (NADH): metF (ABXI76_28270).
  5,10-Methenyltetrahydrofolate => Folinic acid. Folinic acid <=> 5,10-Methenyltetrahydrofolate + H2O (R02300, EC 2.1.2.10). Catalysed by glycine cleavage system T protein (aminomethyltransferase): gcvT.
  5,10-Methenyltetrahydrofolate => Tetrahydrofolate. 5'-Phosphoribosylglycinamide + 5,10-Methenyltetrahydrofolate + H2O <=> 5'-Phosphoribosyl-N-formylglycinamide + Tetrahydrofolate (R04326, EC 2.1.2.2). Catalysed by phosphoribosylglycinamide formyltransferase 1: purN (ABXI76_13475).
  10-Formyltetrahydrofolate => Tetrahydrofolate. 10-Formyltetrahydrofolate + H2O <=> Formate + Tetrahydrofolate (R00944, EC 3.5.1.10). Catalysed by formyltetrahydrofolate deformylase: purU (ABXI76_14995).
  10-Formyltetrahydrofolate <=> Tetrahydrofolate. 10-Formyltetrahydrofolate + 5'-Phosphoribosylglycinamide <=> Tetrahydrofolate + 5'-Phosphoribosyl-N-formylglycinamide (R04325, EC 2.1.2.2). Catalysed by phosphoribosylglycinamide formyltransferase 1: purN.
  10-Formyltetrahydrofolate <=> Tetrahydrofolate. 10-Formyltetrahydrofolate + 1-(5'-Phosphoribosyl)-5-amino-4-imidazolecarboxamide <=> Tetrahydrofolate + 1-(5'-Phosphoribosyl)-5-formamido-4-imidazolecarboxamide (R04560, EC 2.1.2.3). Catalysed by phosphoribosylaminoimidazolecarboxamide formyltransferase / IMP cyclohydrolase: purH (ABXI76_13470).
  L-Homocysteine => L-Methionine. S-Methyl-L-methionine + L-Homocysteine <=> 2 L-Methionine (R11063, EC 2.1.1.10). Catalysed by homocysteine S-methyltransferase: mmuM (ABXI76_07575).

## Other genes on the map
  gcvP (ABXI76_32035): glycine cleavage system P protein (glycine dehydrogenase) [K00281; EC 1.4.4.2]
  lpdA (ABXI76_27915): dihydrolipoyl dehydrogenase [K00382; EC 1.8.1.4]
  gcvH (ABXI76_09880): glycine cleavage system H protein [K02437]

## Modules complete in this genome
  Glycine cleavage system (M00621)
